L-phenylalanine degradation in Chromobacterium paludis

Class: Amino-acid degradation. Proteins placed by automatic annotation (unreviewed entries).

Sub-pathway: acetoacetate and fumarate from L-phenylalanine
Step 1 of 6: phenylalanine 4-monooxygenase (EC 1.14.16.1). Genes: FYK34_10165 (A0A5C1DGH6)
  (6R)-L-erythro-5,6,7,8-tetrahydrobiopterin + L-phenylalanine + O2 = (4aS,6R)-4a-hydroxy-L-erythro-5,6,7,8-tetrahydrobiopterin + L-tyrosine [RHEA:20273]
